A KEGG organism pathway
Organism: Herbaspirillum frisingense (Prokaryotes > Bacteria > Betaproteobacteria > Herbaspirillum)
Projected from a reference pathway through KEGG orthologs, so not all of it need apply to this organism.

## Reaction sequence 1
1. Palmitoyl-CoA => trans-Hexadec-2-enoyl-CoA. Palmitoyl-CoA + FAD <=> trans-Hexadec-2-enoyl-CoA + FADH2 (R01279, EC 1.3.8.7, 1.3.99.-). Catalysed by acyl-CoA dehydrogenase: G5S34_14665, G5S34_15245; acyl-CoA dehydrogenase: G5S34_19590.
2. trans-Hexadec-2-enoyl-CoA <=> (S)-3-Hydroxyhexadecanoyl-CoA. (S)-3-Hydroxyhexadecanoyl-CoA <=> trans-Hexadec-2-enoyl-CoA + H2O (R04738, EC 4.2.1.17). Catalysed by enoyl-CoA hydratase: G5S34_22180, G5S34_21200, G5S34_04790.
3. (S)-3-Hydroxyhexadecanoyl-CoA <=> 3-Oxopalmitoyl-CoA. (S)-3-Hydroxyhexadecanoyl-CoA + NAD+ <=> 3-Oxopalmitoyl-CoA + NADH + H+ (R04737, EC 1.1.1.35). Catalysed by 3-hydroxyacyl-CoA dehydrogenase: G5S34_01110.
4. 3-Oxopalmitoyl-CoA <=> Tetradecanoyl-CoA + Acetyl-CoA. Tetradecanoyl-CoA + Acetyl-CoA <=> CoA + 3-Oxopalmitoyl-CoA (R03991, EC 2.3.1.16). Catalysed by acetyl-CoA acyltransferase: G5S34_01120.
5. Tetradecanoyl-CoA => trans-Tetradec-2-enoyl-CoA. Tetradecanoyl-CoA + FAD <=> trans-Tetradec-2-enoyl-CoA + FADH2 (R03990, EC 1.3.8.7, 1.3.99.-). Catalysed by acyl-CoA dehydrogenase: G5S34_14665, G5S34_15245; acyl-CoA dehydrogenase: G5S34_19590.
6. trans-Tetradec-2-enoyl-CoA <=> (S)-3-Hydroxytetradecanoyl-CoA. (S)-3-Hydroxytetradecanoyl-CoA <=> trans-Tetradec-2-enoyl-CoA + H2O (R04740, EC 4.2.1.17). Catalysed by enoyl-CoA hydratase: G5S34_22180, G5S34_21200, G5S34_04790.
7. (S)-3-Hydroxytetradecanoyl-CoA <=> 3-Oxotetradecanoyl-CoA. (S)-3-Hydroxytetradecanoyl-CoA + NAD+ <=> 3-Oxotetradecanoyl-CoA + NADH (R04739, EC 1.1.1.35). Catalysed by 3-hydroxyacyl-CoA dehydrogenase: G5S34_01110.
8. 3-Oxotetradecanoyl-CoA <=> Lauroyl-CoA + Acetyl-CoA. Lauroyl-CoA + Acetyl-CoA <=> CoA + 3-Oxotetradecanoyl-CoA (R03858, EC 2.3.1.16). Catalysed by acetyl-CoA acyltransferase: G5S34_01120.
9. Lauroyl-CoA => 2-trans-Dodecenoyl-CoA. Lauroyl-CoA + FAD <=> 2-trans-Dodecenoyl-CoA + FADH2 (R03857, EC 1.3.8.7, 1.3.99.-). Catalysed by acyl-CoA dehydrogenase: G5S34_14665, G5S34_15245; acyl-CoA dehydrogenase: G5S34_19590.
10. 2-trans-Dodecenoyl-CoA <=> (S)-3-Hydroxydodecanoyl-CoA. (S)-3-Hydroxydodecanoyl-CoA <=> 2-trans-Dodecenoyl-CoA + H2O (R04170, EC 4.2.1.17). Catalysed by enoyl-CoA hydratase: G5S34_22180, G5S34_21200, G5S34_04790.
11. (S)-3-Hydroxydodecanoyl-CoA <=> 3-Oxododecanoyl-CoA. (S)-3-Hydroxydodecanoyl-CoA + NAD+ <=> 3-Oxododecanoyl-CoA + NADH + H+ (R04741, EC 1.1.1.35). Catalysed by 3-hydroxyacyl-CoA dehydrogenase: G5S34_01110.
12. 3-Oxododecanoyl-CoA <=> Decanoyl-CoA + Acetyl-CoA. Decanoyl-CoA + Acetyl-CoA <=> CoA + 3-Oxododecanoyl-CoA (R04742, EC 2.3.1.16). Catalysed by acetyl-CoA acyltransferase: G5S34_01120.
13. Decanoyl-CoA => trans-Dec-2-enoyl-CoA. Decanoyl-CoA + FAD <=> trans-Dec-2-enoyl-CoA + FADH2 (R04754, EC 1.3.8.7, 1.3.99.-). Catalysed by acyl-CoA dehydrogenase: G5S34_14665, G5S34_15245; acyl-CoA dehydrogenase: G5S34_19590.
14. trans-Dec-2-enoyl-CoA <=> (S)-Hydroxydecanoyl-CoA. (S)-Hydroxydecanoyl-CoA <=> trans-Dec-2-enoyl-CoA + H2O (R04744, EC 4.2.1.17). Catalysed by enoyl-CoA hydratase: G5S34_22180, G5S34_21200, G5S34_04790.
15. (S)-Hydroxydecanoyl-CoA <=> 3-Oxodecanoyl-CoA. (S)-Hydroxydecanoyl-CoA + NAD+ <=> 3-Oxodecanoyl-CoA + NADH + H+ (R04743, EC 1.1.1.35). Catalysed by 3-hydroxyacyl-CoA dehydrogenase: G5S34_01110.
16. 3-Oxodecanoyl-CoA <=> Octanoyl-CoA + Acetyl-CoA. Octanoyl-CoA + Acetyl-CoA <=> CoA + 3-Oxodecanoyl-CoA (R03778, EC 2.3.1.16). Catalysed by acetyl-CoA acyltransferase: G5S34_01120.
17. Octanoyl-CoA => trans-Oct-2-enoyl-CoA. Octanoyl-CoA + FAD <=> trans-Oct-2-enoyl-CoA + FADH2 (R03777, EC 1.3.8.7, 1.3.99.-). Catalysed by acyl-CoA dehydrogenase: G5S34_14665, G5S34_15245; acyl-CoA dehydrogenase: G5S34_19590.
18. trans-Oct-2-enoyl-CoA <=> (S)-3-Hydroxyoctanoyl-CoA. (S)-3-Hydroxyoctanoyl-CoA <=> trans-Oct-2-enoyl-CoA + H2O (R04746, EC 4.2.1.17). Catalysed by enoyl-CoA hydratase: G5S34_22180, G5S34_21200, G5S34_04790.
19. (S)-3-Hydroxyoctanoyl-CoA <=> 3-Oxooctanoyl-CoA. (S)-3-Hydroxyoctanoyl-CoA + NAD+ <=> 3-Oxooctanoyl-CoA + NADH + H+ (R04745, EC 1.1.1.35). Catalysed by 3-hydroxyacyl-CoA dehydrogenase: G5S34_01110.
20. 3-Oxooctanoyl-CoA <=> Hexanoyl-CoA + Acetyl-CoA. Hexanoyl-CoA + Acetyl-CoA <=> CoA + 3-Oxooctanoyl-CoA (R04747, EC 2.3.1.16). Catalysed by acetyl-CoA acyltransferase: G5S34_01120.
21. Hexanoyl-CoA => trans-Hex-2-enoyl-CoA. Hexanoyl-CoA + FAD <=> trans-Hex-2-enoyl-CoA + FADH2 (R04751, EC 1.3.8.7, 1.3.99.-). Catalysed by acyl-CoA dehydrogenase: G5S34_14665, G5S34_15245; acyl-CoA dehydrogenase: G5S34_19590.
22. trans-Hex-2-enoyl-CoA <=> (S)-Hydroxyhexanoyl-CoA. (S)-Hydroxyhexanoyl-CoA <=> trans-Hex-2-enoyl-CoA + H2O (R04749, EC 4.2.1.17). Catalysed by enoyl-CoA hydratase: G5S34_22180, G5S34_21200, G5S34_04790.
23. (S)-Hydroxyhexanoyl-CoA <=> 3-Oxohexanoyl-CoA. (S)-Hydroxyhexanoyl-CoA + NAD+ <=> 3-Oxohexanoyl-CoA + NADH + H+ (R04748, EC 1.1.1.35). Catalysed by 3-hydroxyacyl-CoA dehydrogenase: G5S34_01110.
24. 3-Oxohexanoyl-CoA <=> Butanoyl-CoA + Acetyl-CoA. Acetyl-CoA + Butanoyl-CoA <=> CoA + 3-Oxohexanoyl-CoA (R01177, EC 2.3.1.16, 2.3.1.9). Catalysed by acetyl-CoA C-acetyltransferase: G5S34_01035, G5S34_18525, G5S34_20850, G5S34_21760; acetyl-CoA acyltransferase: G5S34_01120.
25. Butanoyl-CoA => Crotonoyl-CoA. Butanoyl-CoA + FAD <=> FADH2 + Crotonoyl-CoA (R01175, EC 1.3.8.7, 1.3.99.-). Catalysed by acyl-CoA dehydrogenase: G5S34_14665, G5S34_15245; acyl-CoA dehydrogenase: G5S34_19590.
26. Crotonoyl-CoA <=> (S)-3-Hydroxybutanoyl-CoA. (S)-3-Hydroxybutanoyl-CoA <=> Crotonoyl-CoA + H2O (R03026, EC 4.2.1.17). Catalysed by enoyl-CoA hydratase: G5S34_22180, G5S34_21200, G5S34_04790.
27. (S)-3-Hydroxybutanoyl-CoA <=> Acetoacetyl-CoA. (S)-3-Hydroxybutanoyl-CoA + NAD+ <=> Acetoacetyl-CoA + NADH + H+ (R01975, EC 1.1.1.35). Catalysed by 3-hydroxyacyl-CoA dehydrogenase: G5S34_01110.
28. Acetoacetyl-CoA <=> Acetyl-CoA. 2 Acetyl-CoA <=> CoA + Acetoacetyl-CoA (R00238, EC 2.3.1.16, 2.3.1.9). Catalysed by acetyl-CoA C-acetyltransferase: G5S34_01035, G5S34_18525, G5S34_20850, G5S34_21760; acetyl-CoA acyltransferase: G5S34_01120.

## Further reactions
- Hexadecanoic acid <=> Palmitoyl-CoA. ATP + Hexadecanoic acid + CoA <=> AMP + Palmitoyl-CoA + Diphosphate (R01280, EC 6.2.1.3). Catalysed by long-chain-fatty-acid---CoA ligase: G5S34_13720, G5S34_21070.
- Primary alcohol <=> Aldehyde. Primary alcohol + NAD+ <=> Aldehyde + NADH + H+ (R00623, EC 1.1.1.1). Catalysed by S-(hydroxymethyl)glutathione dehydrogenase / alcohol dehydrogenase: G5S34_14420; alcohol dehydrogenase, propanol-preferring: adhP (G5S34_04860).
- Aldehyde <=> Fatty acid. Aldehyde + NAD+ + H2O <=> Fatty acid + NADH + H+ (R00631, EC 1.2.1.3). Catalysed by aldehyde dehydrogenase (NAD+): G5S34_05680, G5S34_12285.
- Oxidized rubredoxin => Reduced rubredoxin. 2 Reduced rubredoxin + NAD+ + H+ <=> 2 Oxidized rubredoxin + NADH (R02000, EC 1.18.1.3). Catalysed by 3-phenylpropionate/trans-cinnamate dioxygenase ferredoxin reductase component: G5S34_02890.

The pathway described above: Fatty acid degradation - Herbaspirillum frisingense
KEGG pathway hfr00071
Class: Metabolism > Lipid metabolism

## Modules complete in this genome
- beta-Oxidation, acyl-CoA synthesis (M00086)
- beta-Oxidation (M00087)
